Glycolysis in Neisseria meningitidis MC58

Class: Carbohydrate degradation. Proteins placed by automatic annotation (unreviewed entries).

Sub-pathway: D-glyceraldehyde 3-phosphate and glycerone phosphate from D-glucose
Step 4 of 4: fructose-bisphosphate aldolase (EC 4.1.2.13). Genes: cbbA (NMB1869, Q9JXV5)
  beta-D-fructose 1,6-bisphosphate = D-glyceraldehyde 3-phosphate + dihydroxyacetone phosphate [RHEA:14729]

Sub-pathway: pyruvate from D-glyceraldehyde 3-phosphate
Step 5 of 5: pyruvate kinase (EC 2.7.1.40). Genes: pykA (NMB0089, Q9K1M1)
  pyruvate + ATP = phosphoenolpyruvate + ADP + H(+) [RHEA:18157]
